Pathway: Butanoate metabolism - Brevibacillus agri
KEGG pathway bagr00650
Organism: Brevibacillus agri (Prokaryotes > Bacteria > Bacilli > Brevibacillus)
The steps and any description are KEGG's general ones. This genome's genes are matched to them by orthology.
Only part of this genome's gene assignments is listed here.
Class: Metabolism > Carbohydrate metabolism

GABA (gamma-Aminobutyrate) shunt (module M00027, partly present)
1) L-Glutamate => 4-Aminobutanoate. Reaction R00261.
2) 4-Aminobutanoate <=> Succinate semialdehyde. 4-Aminobutanoate + 2-Oxoglutarate <=> Succinate semialdehyde + L-Glutamate (R01648, EC 2.6.1.19). Catalysed by 4-aminobutyrate aminotransferase / (S)-3-amino-2-methylpropionate transaminase / 5-aminovalerate transaminase: gabT (BA6348_03625).
3) Succinate semialdehyde => Succinate. Succinate semialdehyde + NAD+ + H2O <=> Succinate + NADH + H+ (R00713, EC 1.2.1.16). Catalysed by succinate-semialdehyde dehydrogenase / glutarate-semialdehyde dehydrogenase: gabD (BA6348_06560), gabD (BA6348_21385). Alternatively: Succinate semialdehyde + NADP+ + H2O <=> Succinate + NADPH + H+ (R00714, EC 1.2.1.16, 1.2.1.79). Catalysed by succinate-semialdehyde dehydrogenase / glutarate-semialdehyde dehydrogenase: gabD.

Further reactions
  Acetyl-CoA <=> Acetoacetyl-CoA. 2 Acetyl-CoA <=> CoA + Acetoacetyl-CoA (R00238, EC 2.3.1.9). Catalysed by acetyl-CoA C-acetyltransferase: BA6348_04770, BA6348_04990, BA6348_06490, BA6348_18100, BA6348_20530.
  (S)-3-Hydroxy-3-methylglutaryl-CoA => Acetoacetate + Acetyl-CoA. (S)-3-Hydroxy-3-methylglutaryl-CoA <=> Acetyl-CoA + Acetoacetate (R01360, EC 4.1.3.4). Catalysed by hydroxymethylglutaryl-CoA lyase: BA6348_11830.
  Acetoacetyl-CoA <=> Acetoacetate. Acetoacetyl-CoA + Acetate <=> Acetoacetate + Acetyl-CoA (R01359, EC 2.8.3.8). Catalysed by acetate CoA/acetoacetate CoA-transferase alpha subunit: BA6348_18125, BA6348_18625; acetate CoA/acetoacetate CoA-transferase beta subunit: BA6348_18120, BA6348_18620.
  Succinate <=> Fumarate. Quinone + Succinate <=> Hydroquinone + Fumarate (R02164, EC 1.3.5.1). Catalysed by succinate dehydrogenase flavoprotein subunit: BA6348_20435; succinate dehydrogenase iron-sulfur subunit: BA6348_20430; succinate dehydrogenase cytochrome b subunit: BA6348_20440.
  (R)-Malate <=> Pyruvate. (R)-Malate + NAD+ <=> Pyruvate + CO2 + NADH + H+ (R00215, EC 1.1.1.83). Catalysed by tartrate dehydrogenase/decarboxylase / D-malate dehydrogenase: BA6348_04185, BA6348_08195.
  Pyruvate => (S)-2-Acetolactate. (S)-2-Acetolactate + CO2 <=> 2 Pyruvate (R00226, EC 2.2.1.6). Catalysed by acetolactate synthase I/II/III large subunit: ilvB (BA6348_20850); acetolactate synthase I/III small subunit: BA6348_20845.
  Pyruvate => Acetyl-CoA. 2 Reduced ferredoxin + Acetyl-CoA + CO2 + 2 H+ <=> 2 Oxidized ferredoxin + Pyruvate + CoA (R01196, EC 1.2.7.11). Catalysed by 2-oxoglutarate/2-oxoacid ferredoxin oxidoreductase subunit alpha: BA6348_13660; 2-oxoglutarate/2-oxoacid ferredoxin oxidoreductase subunit beta: BA6348_13665.
  Butanal => Butanoyl-CoA. Butanal + CoA + NAD+ <=> Butanoyl-CoA + NADH + H+ (R01172, EC 1.2.1.10). Catalysed by acetaldehyde dehydrogenase (acetylating): BA6348_04315, BA6348_25065.
  Butanoyl-CoA <=> Butanoic acid. Butanoyl-CoA + Acetate <=> Butanoic acid + Acetyl-CoA (R01179, EC 2.8.3.8). Catalysed by acetate CoA/acetoacetate CoA-transferase alpha subunit: BA6348_18125, BA6348_18625; acetate CoA/acetoacetate CoA-transferase beta subunit: BA6348_18120, BA6348_18620.
  Crotonoyl-CoA <=> (S)-3-Hydroxybutanoyl-CoA. (S)-3-Hydroxybutanoyl-CoA <=> Crotonoyl-CoA + H2O (R03026, EC 4.2.1.17). Catalysed by enoyl-CoA hydratase: BA6348_06470.
  (S)-3-Hydroxybutanoyl-CoA <=> Acetoacetyl-CoA. (S)-3-Hydroxybutanoyl-CoA + NADP+ <=> Acetoacetyl-CoA + NADPH + H+ (R01976, EC 1.1.1.157). Catalysed by 3-hydroxybutyryl-CoA dehydrogenase: BA6348_06485.
  (R)-3-Hydroxybutanoyl-CoA <=> Crotonoyl-CoA. (R)-3-Hydroxybutanoyl-CoA <=> Crotonoyl-CoA + H2O (R03027, EC 4.2.1.55). Catalysed by 3-hydroxybutyryl-CoA dehydratase: BA6348_08025.
  Succinyl-CoA <=> Succinate. Succinyl-CoA + Acetate <=> Acetyl-CoA + Succinate (R10343, EC 2.8.3.18). Catalysed by succinyl-CoA:acetate CoA-transferase: BA6348_00715.
